Thiamine metabolism - Methanocella conradii
KEGG pathway mez00730
Organism: Methanocella conradii (Prokaryotes > Archaea > Methanobacteriota > Methanocella)
The steps and any description are KEGG's general ones. This genome's genes are matched to them by orthology.
Class: Metabolism > Metabolism of cofactors and vitamins

[Thiamine biosynthesis, archaea, AIR (+ NAD+) => TMP/TPP (module M00896, complete in this genome)]
1) Glycine + NAD+ => ADP-5-ethyl-4-methylthiazole-2-carboxylate. NAD+ + Glycine + Hydrogen sulfide <=> Nicotinamide + ADP-5-ethyl-4-methylthiazole-2-carboxylate + 3 H2O (R12026, EC 2.4.2.59). Catalysed by sulfide-dependent adenosine diphosphate thiazole synthase: thi4-2 (Mtc_2398), thi4-1 (Mtc_1604).
2) ADP-5-ethyl-4-methylthiazole-2-carboxylate => 2-(2-Carboxy-4-methylthiazol-5-yl)ethyl phosphate. Reaction R10711. No gene is listed for this step.
3) New starting compound: Aminoimidazole ribotide => 4-Amino-2-methyl-5-(phosphooxymethyl)pyrimidine. Aminoimidazole ribotide + S-Adenosyl-L-methionine <=> 4-Amino-2-methyl-5-(phosphooxymethyl)pyrimidine + 5'-Deoxyadenosine + L-Methionine + Formate + CO (R03472, EC 4.1.99.17). Catalysed by phosphomethylpyrimidine synthase: thiC-1 (Mtc_0532).
4) 4-Amino-2-methyl-5-(phosphooxymethyl)pyrimidine => 4-Amino-5-hydroxymethyl-2-methylpyrimidine diphosphate. ATP + 4-Amino-2-methyl-5-(phosphooxymethyl)pyrimidine <=> ADP + 4-Amino-5-hydroxymethyl-2-methylpyrimidine diphosphate (R04509, EC 2.7.4.7). Catalysed by hydroxymethylpyrimidine kinase / phosphomethylpyrimidine kinase / thiamine-phosphate diphosphorylase: thiD (Mtc_2023).
5) 4-Amino-5-hydroxymethyl-2-methylpyrimidine diphosphate + 2-(2-Carboxy-4-methylthiazol-5-yl)ethyl phosphate => Thiamin monophosphate. 4-Amino-5-hydroxymethyl-2-methylpyrimidine diphosphate + 2-(2-Carboxy-4-methylthiazol-5-yl)ethyl phosphate <=> Thiamin monophosphate + Diphosphate + CO2 (R10712, EC 2.5.1.3). Catalysed by thiamine-phosphate pyrophosphorylase: thiE (Mtc_1059); hydroxymethylpyrimidine kinase / phosphomethylpyrimidine kinase / thiamine-phosphate diphosphorylase: thiD.
6) Thiamin monophosphate => Thiamin diphosphate. ATP + Thiamin monophosphate <=> ADP + Thiamin diphosphate (R00617, EC 2.7.4.16). Catalysed by thiamine-monophosphate kinase: thiL (Mtc_1774).

[Thiamine salvage pathway, HMP/HET => TMP (module M00899, complete in this genome)]
1) 5-(2-Hydroxyethyl)-4-methylthiazole => 4-Methyl-5-(2-phosphooxyethyl)thiazole. ATP + 5-(2-Hydroxyethyl)-4-methylthiazole <=> ADP + 4-Methyl-5-(2-phosphooxyethyl)thiazole (R04448, EC 2.7.1.50). Catalysed by hydroxyethylthiazole kinase: thiM (Mtc_1060).
2) New starting compound: 4-Amino-5-hydroxymethyl-2-methylpyrimidine => 4-Amino-2-methyl-5-(phosphooxymethyl)pyrimidine. ATP + 4-Amino-5-hydroxymethyl-2-methylpyrimidine <=> ADP + 4-Amino-2-methyl-5-(phosphooxymethyl)pyrimidine (R03471, EC 2.7.1.49). Catalysed by hydroxymethylpyrimidine kinase / phosphomethylpyrimidine kinase / thiamine-phosphate diphosphorylase: thiD.
3) 4-Amino-2-methyl-5-(phosphooxymethyl)pyrimidine => 4-Amino-5-hydroxymethyl-2-methylpyrimidine diphosphate. Reaction R04509 (thiD), as in step 4 of module M00896.
4) 4-Amino-5-hydroxymethyl-2-methylpyrimidine diphosphate + 4-Methyl-5-(2-phosphooxyethyl)thiazole => Thiamin monophosphate. 4-Amino-5-hydroxymethyl-2-methylpyrimidine diphosphate + 4-Methyl-5-(2-phosphooxyethyl)thiazole <=> Diphosphate + Thiamin monophosphate (R03223, EC 2.5.1.3). Catalysed by thiamine-phosphate pyrophosphorylase: thiE; hydroxymethylpyrimidine kinase / phosphomethylpyrimidine kinase / thiamine-phosphate diphosphorylase: thiD.

[Further reactions]
* Adenylyl-[sulfur-carrier protein] => Thiocarboxy-[sulfur-carrier protein]. [Enzyme]-S-sulfanylcysteine + Adenylyl-[sulfur-carrier protein] + Reduced acceptor <=> AMP + Thiocarboxy-[sulfur-carrier protein] + [Enzyme]-cysteine + Acceptor (R07461, EC 2.8.1.4). Catalysed by tRNA uracil 4-sulfurtransferase: thiI-1 (Mtc_0093), thiI-2 (Mtc_1603).
* Thiamin diphosphate => Thiamin triphosphate. Thiamin diphosphate + ADP <=> Thiamin triphosphate + AMP (R11319, EC 2.7.4.3). Catalysed by adenylate kinase: adk (Mtc_1347).
* [Enzyme]-cysteine + L-Cysteine => [Enzyme]-S-sulfanylcysteine. [Enzyme]-cysteine + L-Cysteine <=> [Enzyme]-S-sulfanylcysteine + L-Alanine (R07460, EC 2.8.1.7). Catalysed by cysteine desulfurase: Mtc_1595.

[Modules complete in this genome]
* Thiamine biosynthesis, archaea, AIR (+ NAD+) => TMP/TPP (M00896)
* Thiamine salvage pathway, HMP/HET => TMP (M00899)
